Carbohydrate-active enzymes of one genome, by CAZy family (locus or protein name [GenBank protein]).
Glycoside Hydrolases (GH) in 40 proteins; GlycosylTransferases (GT) in 41 proteins; Polysaccharide Lyases (PL) in 3 proteins; Carbohydrate Esterases (CE) in 8 proteins; Auxiliary Activitys (AA) in 1 proteins; Carbohydrate-Binding Modules (CBM) in 16 proteins

GH1 (5): HUO02_06185 (LacG) [QKS99730.1]; HUO02_01790 [QKS98947.1]; HUO02_09825 [QKT00416.1]; HUO02_18235 [QKT01949.1]; HUO02_18455 (AscB) [QKT01991.1]
GH3 (1): HUO02_01060 [QKS98820.1]
GH4 (3): HUO02_04205 [QKS99388.1]; HUO02_13845 [QKT01160.1]; HUO02_18165 [QKT01935.1]
GH5+CBM3 (1): HUO02_09175 [QKT00296.1]
GH11 (1): HUO02_17185 (XynA) [QKT01751.1]
GH13 (3): HUO02_01545 [QKS98901.1]; HUO02_04025 (TreC) [QKS99353.1]; HUO02_14415 [QKT01241.1]
GH13+CBM26 (1): HUO02_01635 [QKS98918.1]
GH16 (1): HUO02_18380 [QKT01977.1]
GH23 (2): HUO02_09575 [QKT00370.1]; HUO02_05875 [QKS99674.1]
GH26 (1): HUO02_18250 [QKT01952.1]
GH30 (2): HUO02_09820 [QKT00415.1]; HUO02_09195 [QKT00300.1]
GH32 (3): HUO02_16165 [QKT01565.1]; HUO02_17930 [QKT01893.1]; HUO02_19095 [QKT02337.1]
GH43 (2): HUO02_18475 [QKT01994.1]; HUO02_13170 [QKT01033.1]
GH43+CBM6 (1): HUO02_09200 [QKT00301.1]
GH43+CBM91 (1): HUO02_08805 [QKT00227.1]
GH46 (1): HUO02_15105 [QKT01370.1]
GH51 (2): HUO02_13125 [QKT01025.1]; HUO02_13020 [QKT01005.1]
GH53 (1): HUO02_06155 [QKS99725.1]
GH68 (1): HUO02_19090 [QKT02104.1]
GH73 (2): HUO02_16705 [QKT01669.1]; HUO02_14330 [QKT01228.1]
GH126 (1): HUO02_02240 [QKS99035.1]
GH171 (1): HUO02_01055 [QKS98819.1]
GHnc (1): HUO02_04220 [QKS99391.1]
GT1 (3): HUO02_03070 [QKS99179.1]; HUO02_06250 [QKT02216.1]; HUO02_09730 [QKT00399.1]
GT2 (15): HUO02_16730 [QKT01674.1]; HUO02_16055 [QKT01545.1]; HUO02_16045 [QKT01543.1]; HUO02_02255 [QKS99038.1]; HUO02_04370 [QKS99420.1]; HUO02_09950 [QKT00437.1]; HUO02_06610 [QKS99807.1]; HUO02_16070 [QKT01548.1]; HUO02_16605 [QKT01649.1]; HUO02_16685 [QKT01665.1]; HUO02_03810 [QKS99313.1]; HUO02_17870 [QKT01882.1]; HUO02_17900 [QKT01887.1]; HUO02_06475 [QKS99783.1]; HUO02_03845 [QKS99320.1]
GT4 (7): HUO02_16075 [QKT01549.1]; HUO02_16600 [QKT01648.1]; HUO02_19020 [QKT02091.1]; HUO02_19035 [QKT02094.1]; HUO02_10480 (BshA) [QKT00532.1]; HUO02_16625 [QKT01653.1]; HUO02_16065 [QKT01547.1]
GT8 (1): HUO02_18120 [QKT01927.1]
GT26 (1): HUO02_16695 [QKT01667.1]
GT28 (2): HUO02_07670 (MurG) [QKT00008.1]; HUO02_10175 [QKT00474.1]
GT51 (4): HUO02_14535 [QKT01264.1]; HUO02_17610 [QKT01834.1]; HUO02_10410 [QKT00518.1]; HUO02_05215 [QKS99560.1]
GT119 (4): HUO02_17970 [QKT01900.1]; HUO02_07665 (SpovE) [QKT00007.1]; HUO02_17140 (FtsW) [QKT01743.1]; HUO02_07485 [QKS99971.1]
GT122 (1): HUO02_16060 [QKT01546.1]
GTnc (3): HUO02_17840 [QKT01877.1]; HUO02_03815 [QKS99314.1]; HUO02_03805 [QKS99312.1]
PL1 (2): HUO02_03895 [QKS99328.1]; HUO02_18440 [QKT01988.1]
PL9 (1): HUO02_16450 [QKT01618.1]
CE4 (5): HUO02_12210 [QKT00857.1]; HUO02_04130 (PdaA) [QKS99374.1]; HUO02_00940 (PdaB) [QKS98810.1]; HUO02_08400 [QKT00151.1]; HUO02_04980 [QKS99516.1]
CE7 (1): HUO02_01705 [QKS98931.1]
CE9 (1): HUO02_16355 (NagA) [QKT01600.1]
CE14 (1): HUO02_10485 (Bshb1) [QKT00533.1]
AA10 (1): HUO02_08905 [QKT00246.1]
CBM50 (6): HUO02_12680 (SafA) [QKT00943.1]; HUO02_12820 [QKT00970.1]; HUO02_07025 [QKT02222.1]; HUO02_06435 [QKS99775.1]; HUO02_06340 [QKS99759.1]; HUO02_10755 [QKT00586.1]
CBM50+CBM50 (2): HUO02_09605 [QKT00375.1]; HUO02_04875 [QKS99495.1]
CBM50+CBM50+CBM50+CBM50 (1): HUO02_09725 [QKT00398.1]
CBM50+CBM50+CBM50+CBM50+CBM50 (1): HUO02_04850 [QKS99490.1]
CBM50+CBM50+GH18 (2): HUO02_00115 [QKT02153.1]; HUO02_06660 [QKS99817.1]

The entry described above is Bacillus velezensis KKLW.